Roseitalea-porphyridii (paromita98/RECONSTRUCTION-OF-GENOME-SCALE-METABOLIC-MODEL): CMP-N-acetylneuraminate biosynthesis II (bacteria)
Organism: Roseitalea porphyridii
4 reactions and 1 gene.

reaction | equation | compartment | EC | gene rule | PMID
phosphoenolpyruvate:N-acetyl-D-mannosamine C-(1-carboxyvinyl)transferase (phosphate-hydrolysing, 2-carboxy-2-oxoethyl-forming) | H2O + Phosphoenolpyruvate + N-Acetyl-D-mannosamine -> Phosphate + Neu5Ac | cytosol | 2.5.1.56, 4.1.3.19 | NZ_CP036532_1_1032818_1031178 | -
phosphoenolpyruvate:N-acetyl-D-mannosamine-6-phosphate C-(1-carboxyvinyl)transferase (phosphate-hydrolysing, 2-carboxy-2-oxoethyl-forming) | H2O + H+ + Phosphoenolpyruvate + N-Acetylmannosamine 6-phosphate -> Phosphate + N-Acetylneuraminate 9-phosphate | cytosol | 2.5.1.56, 4.1.3.19 | NZ_CP036532_1_1032818_1031178 | -
phosphoenolpyruvate:N-acetyl-D-mannosamine C-(1-carboxyvinyl)transferase (phosphate-hydrolysing, 2-carboxy-2-oxoethyl-forming) | H2O + Phosphoenolpyruvate + N-Acetyl-D-mannosamine -> Phosphate + 5-acetamido-3,5-dideoxy-D-glycero-alpha-D-galacto-non-2-ulopyranosonate | cytosol | 2.5.1.56, 4.1.3.19 | NZ_CP036532_1_1032818_1031178 | -
phosphoenolpyruvate:N-acetyl-D-mannosamine C-(1-carboxyvinyl)transferase (phosphate-hydrolysing, 2-carboxy-2-oxoethyl-forming) | H2O + Phosphoenolpyruvate + N-Acetyl-D-mannosamine -> Phosphate + 5-acetamido-3,5-dideoxy-D-glycero-beta-D-galacto-non-2-ulopyranosonate | cytosol | 2.5.1.56, 4.1.3.19 | NZ_CP036532_1_1032818_1031178 | -